RNA biosynthesis > RNA polymerase II-dependent transcription > transcription co-activation > SAGA complex > DUB histone deubiquitinating module > component SUS1/ENY2
Vanilla planifolia, MapMan bin assignment (PLAZA 5.0)

Identifier: 15.3.4.3.2.3
Parent bin: RNA biosynthesis > RNA polymerase II-dependent transcription > transcription co-activation > SAGA complex > DUB histone deubiquitinating module

Genes assigned to this bin (1):
- HPP92_000347
